MapMan bin: Multi-process regulation > ppGpp (hyperphosphorylated guanylate) signalling > ppGpp synthetase (CRSH)
Species: Davidia involucrata
Database: MapMan bin assignment (PLAZA 5.0)
Identifier: 27.13.1
Parent bin: Multi-process regulation > ppGpp (hyperphosphorylated guanylate) signalling

Genes assigned to this bin (1):
- Dinv18015
